# Pyrimidine metabolism - Phaeobacter inhibens DSM 17395
KEGG pathway pga00240
Organism: Phaeobacter inhibens DSM 17395 (Prokaryotes > Bacteria > Alphaproteobacteria > Phaeobacter)
Projected from a reference pathway through KEGG orthologs, so not all of it need apply to this organism.
Class: Metabolism > Nucleotide metabolism

## Pyrimidine degradation, uracil => beta-alanine, thymine => 3-aminoisobutanoate (module M00046, complete in this genome)
1. Uracil <=> 5,6-Dihydrouracil. 5,6-Dihydrouracil + NAD+ <=> Uracil + NADH + H+ (R00977, EC 1.3.1.1). Catalysed by dihydropyrimidine dehydrogenase (NAD+) subunit PreT: PGA1_c12810; dihydropyrimidine dehydrogenase (NAD+) subunit PreA: PGA1_c12820.
2. 5,6-Dihydrouracil <=> 3-Ureidopropionate. 5,6-Dihydrouracil + H2O <=> 3-Ureidopropionate (R02269, EC 3.5.2.2). Catalysed by dihydropyrimidinase: dht (PGA1_c12850).
3. 3-Ureidopropionate => beta-Alanine. 3-Ureidopropionate + H2O <=> beta-Alanine + CO2 + Ammonia (R00905, EC 3.5.1.6). Catalysed by beta-ureidopropionase / N-carbamoyl-L-amino-acid hydrolase: amaB (PGA1_c12840).
4. New starting compound: Thymine <=> (R)-5,6-Dihydrothymine. (R)-5,6-Dihydrothymine + NAD+ <=> Thymine + NADH + H+ (R11026, EC 1.3.1.1). Catalysed by dihydropyrimidine dehydrogenase (NAD+) subunit PreT: PGA1_c12810; dihydropyrimidine dehydrogenase (NAD+) subunit PreA: PGA1_c12820.
5. (R)-5,6-Dihydrothymine <=> (R)-3-Ureidoisobutyrate. (R)-5,6-Dihydrothymine + H2O <=> (R)-3-Ureidoisobutyrate (R03055, EC 3.5.2.2). Catalysed by dihydropyrimidinase: dht.
6. (R)-3-Ureidoisobutyrate => (R)-3-Amino-2-methylpropanoate. (R)-3-Ureidoisobutyrate + H2O <=> (R)-3-Amino-2-methylpropanoate + CO2 + Ammonia (R04666, EC 3.5.1.6). Catalysed by beta-ureidopropionase / N-carbamoyl-L-amino-acid hydrolase: amaB.

## Pyrimidine ribonucleotide biosynthesis, UMP => UDP/UTP,CDP/CTP (module M00052, complete in this genome)
1. UMP <=> UDP. ATP + UMP <=> ADP + UDP (R00158, EC 2.7.4.22). Catalysed by uridylate kinase: pyrH (PGA1_c14210).
2. UDP <=> UTP. ATP + UDP <=> ADP + UTP (R00156, EC 2.7.4.6). Catalysed by nucleoside-diphosphate kinase: ndk (PGA1_c19750).
3. UTP => CTP. ATP + UTP + Ammonia <=> ADP + Orthophosphate + CTP (R00571, EC 6.3.4.2). Catalysed by CTP synthase: pyrG (PGA1_c23900). Alternatively: ATP + UTP + L-Glutamine + H2O <=> ADP + Orthophosphate + CTP + L-Glutamate (R00573, EC 6.3.4.2). Catalysed by CTP synthase: pyrG.
4. CTP <=> CDP. ATP + CDP <=> ADP + CTP (R00570, EC 2.7.4.6). Catalysed by nucleoside-diphosphate kinase: ndk.

## De novo pyrimidine biosynthesis, glutamine (+ PRPP) => UMP (module M00051, partly present)
1. L-Glutamine => Carbamoyl phosphate. 2 ATP + L-Glutamine + HCO3- + H2O <=> 2 ADP + Orthophosphate + L-Glutamate + Carbamoyl phosphate (R00575, EC 6.3.5.5). Catalysed by carbamoyl-phosphate synthase large subunit: carB (PGA1_c24560); carbamoyl-phosphate synthase small subunit: carA (PGA1_c06670).
2. Carbamoyl phosphate => N-Carbamoyl-L-aspartate. Carbamoyl phosphate + L-Aspartate <=> Orthophosphate + N-Carbamoyl-L-aspartate (R01397, EC 2.1.3.2). Catalysed by aspartate carbamoyltransferase catalytic subunit: pyrB (PGA1_c03060).
3. N-Carbamoyl-L-aspartate <=> (S)-Dihydroorotate. (S)-Dihydroorotate + H2O <=> N-Carbamoyl-L-aspartate (R01993, EC 3.5.2.3). Catalysed by dihydroorotase: pyrC1 (PGA1_c03020), pyrC2 (PGA1_c10910).
4. (S)-Dihydroorotate <=> Orotate. (S)-Dihydroorotate + Quinone <=> Orotate + Hydroquinone (R01868, EC 1.3.5.2). Catalysed by dihydroorotate dehydrogenase: pyrD (PGA1_c12150).
5. Orotate + 5-Phospho-alpha-D-ribose 1-diphosphate <=> Orotidine 5'-phosphate. Orotidine 5'-phosphate + Diphosphate <=> Orotate + 5-Phospho-alpha-D-ribose 1-diphosphate (R01870, EC 2.4.2.10). Catalysed by orotate phosphoribosyltransferase: PGA1_c10900.
6. Orotidine 5'-phosphate => UMP. Orotidine 5'-phosphate <=> UMP + CO2 (R00965, EC 4.1.1.23). Catalysed by orotidine-5'-phosphate decarboxylase: pyrF (PGA1_c32450).

## Pyrimidine deoxyribonucleotide biosynthesis, UDP => dTTP (module M00938, partly present)
1. UDP => dUDP. dUDP + Thioredoxin disulfide + H2O <=> Thioredoxin + UDP (R02018, EC 1.17.4.1). Catalysed by ribonucleoside-diphosphate reductase alpha chain: PGA1_c06940, nrdJ (PGA1_c16760).
2. dUDP <=> dUTP. ATP + dUDP <=> ADP + dUTP (R02331, EC 2.7.4.6). Catalysed by nucleoside-diphosphate kinase: ndk.
3. dUTP => dUMP. dUTP + H2O <=> dUMP + Diphosphate (R02100, EC 3.6.1.23). Catalysed by dUTP diphosphatase: dut (PGA1_c26630).
4. dUMP => dTMP. dUMP + 5,10-Methylenetetrahydrofolate <=> Dihydrofolate + dTMP (R02101, EC 2.1.1.45). Catalysed by thymidylate synthase: thyA (PGA1_c21180).
5. dTMP => dTDP. ATP + dTMP <=> ADP + dTDP (R02094, EC 2.7.4.9). Catalysed by dTMP kinase: PGA1_c08010.
6. dTDP <=> dTTP. ATP + dTDP <=> ADP + dTTP (R02093, EC 2.7.4.6). Catalysed by nucleoside-diphosphate kinase: ndk.

## Deoxyribonucleotide biosynthesis, ADP/GDP/CDP/UDP => dATP/dGTP/dCTP/dUTP (module M00053, partly present)
1. ADP => dADP. dADP + Thioredoxin disulfide + H2O <=> Thioredoxin + ADP (R02017, EC 1.17.4.1). Catalysed by ribonucleoside-diphosphate reductase alpha chain: PGA1_c06940, nrdJ.
2. dADP => dATP. ATP + dADP <=> ADP + dATP (R01137, EC 2.7.4.6). Catalysed by nucleoside-diphosphate kinase: ndk.
3. New starting compound: GDP => dGDP. dGDP + Thioredoxin disulfide + H2O <=> GDP + Thioredoxin (R02019, EC 1.17.4.1). Catalysed by ribonucleoside-diphosphate reductase alpha chain: PGA1_c06940, nrdJ.
4. dGDP => dGTP. ATP + dGDP <=> ADP + dGTP (R01857, EC 2.7.4.6). Catalysed by nucleoside-diphosphate kinase: ndk.
5. New starting compound: CDP => dCDP. dCDP + Thioredoxin disulfide + H2O <=> Thioredoxin + CDP (R02024, EC 1.17.4.1). Catalysed by ribonucleoside-diphosphate reductase alpha chain: PGA1_c06940, nrdJ.
6. dCDP <=> dCTP. ATP + dCDP <=> ADP + dCTP (R02326, EC 2.7.4.6). Catalysed by nucleoside-diphosphate kinase: ndk.
7. New starting compound: UDP => dUDP. Reaction R02018 (PGA1_c06940, nrdJ), as in step 1 of module M00938.
8. dUDP <=> dUTP. Reaction R02331 (ndk), as in step 2 of module M00938.

## Further reactions
  Uracil => UMP. UMP + Diphosphate <=> Uracil + 5-Phospho-alpha-D-ribose 1-diphosphate (R00966, EC 2.4.2.9). Catalysed by uracil phosphoribosyltransferase: upp (PGA1_c11960).
  UMP => Uridine. UMP + H2O <=> Uridine + Orthophosphate (R00963, EC 3.1.3.5). Catalysed by 5'/3'-nucleotidase: surE (PGA1_c10770); 5'-nucleotidase / UDP-sugar diphosphatase: PGA1_c12170.
  Uracil <=> Pseudouridine 5'-phosphate. Uracil + D-Ribose 5-phosphate <=> Pseudouridine 5'-phosphate + H2O (R01055, EC 4.2.1.70). Catalysed by pseudouridylate synthase: PGA1_c15050.
  dUMP => dUDP. ATP + dUMP <=> ADP + dUDP (R02098, EC 2.7.4.9). Catalysed by dTMP kinase: PGA1_c08010.
  dUMP => Deoxyuridine. dUMP + H2O <=> Deoxyuridine + Orthophosphate (R02102, EC 3.1.3.5, 3.1.3.89). Catalysed by 5'/3'-nucleotidase: surE; 5'-nucleotidase: PGA1_c35400; 5'-nucleotidase / UDP-sugar diphosphatase: PGA1_c12170.
  Deoxyuridine => dUMP. ATP + Deoxyuridine <=> ADP + dUMP (R02099, EC 2.7.1.21). Catalysed by thymidine kinase: tdk (PGA1_c24670).
  Deoxyuridine <=> Uracil. Deoxyuridine + Orthophosphate <=> Uracil + 2-Deoxy-D-ribose 1-phosphate (R02484, EC 2.4.2.4). Catalysed by thymidine phosphorylase: deoA (PGA1_c11940).
  dTMP => Thymidine. dTMP + H2O <=> Thymidine + Orthophosphate (R01569, EC 3.1.3.5, 3.1.3.89). Catalysed by 5'/3'-nucleotidase: surE; 5'-nucleotidase: PGA1_c35400; 5'-nucleotidase / UDP-sugar diphosphatase: PGA1_c12170.
  Thymidine => dTMP. ATP + Thymidine <=> ADP + dTMP (R01567, EC 2.7.1.21). Catalysed by thymidine kinase: tdk.
  Thymidine <=> Thymine + 2-Deoxy-D-ribose 1-phosphate. Thymidine + Orthophosphate <=> Thymine + 2-Deoxy-D-ribose 1-phosphate (R01570, EC 2.4.2.4). Catalysed by thymidine phosphorylase: deoA.
  dTTP => dTMP. dTTP + H2O <=> dTMP + Diphosphate (R11323, EC 3.6.1.9, 3.6.1.-). Catalysed by nucleoside triphosphate diphosphatase: mazG (PGA1_c19950); nucleoside triphosphate pyrophosphatase: PGA1_c31120, PGA1_c35140.
  UTP => UMP. UTP + H2O <=> UMP + Diphosphate (R00662, EC 3.6.1.9, 3.6.1.-). Catalysed by nucleoside triphosphate diphosphatase: mazG; nucleoside triphosphate pyrophosphatase: PGA1_c31120, PGA1_c35140.
  CTP => CMP. CTP + H2O <=> CMP + Diphosphate (R00515, EC 3.6.1.9, 3.6.1.-). Catalysed by nucleoside triphosphate diphosphatase: mazG; nucleoside triphosphate pyrophosphatase: PGA1_c31120, PGA1_c35140.
  Cytosine => Uracil. Cytosine + H2O <=> Uracil + Ammonia (R00974, EC 3.5.4.1). Catalysed by cytosine/creatinine deaminase: codA (PGA1_c26940).
  CMP => Cytidine. CMP + H2O <=> Cytidine + Orthophosphate (R00511, EC 3.1.3.5). Catalysed by 5'/3'-nucleotidase: surE; 5'-nucleotidase / UDP-sugar diphosphatase: PGA1_c12170.
  CMP <=> CDP. ATP + CMP <=> ADP + CDP (R00512, EC 2.7.4.25). Catalysed by CMP/dCMP kinase: cmk (PGA1_c04820).
  dCMP => Deoxycytidine. dCMP + H2O <=> Deoxycytidine + Orthophosphate (R01664, EC 3.1.3.5, 3.1.3.89). Catalysed by 5'/3'-nucleotidase: surE; 5'-nucleotidase: PGA1_c35400; 5'-nucleotidase / UDP-sugar diphosphatase: PGA1_c12170.
  dCMP <=> dCDP. ATP + dCMP <=> ADP + dCDP (R01665, EC 2.7.4.25). Catalysed by CMP/dCMP kinase: cmk.
  2'-Deoxy-5-hydroxymethylcytidine-5'-diphosphate => 2'-Deoxy-5-hydroxymethylcytidine-5'-triphosphate. 2'-Deoxy-5-hydroxymethylcytidine-5'-diphosphate + ATP <=> 2'-Deoxy-5-hydroxymethylcytidine-5'-triphosphate + ADP (R00139, EC 2.7.4.6). Catalysed by nucleoside-diphosphate kinase: ndk.
  Deoxycytidine => Deoxyuridine. Deoxycytidine + H2O <=> Deoxyuridine + Ammonia (R02485, EC 3.5.4.5). Catalysed by cytidine deaminase: cdd (PGA1_c11930).
  dCTP => dUTP. dCTP + H2O <=> dUTP + Ammonia (R02325, EC 3.5.4.13). Catalysed by dCTP deaminase: PGA1_c11200.
  Cytidine => Uridine. Cytidine + H2O <=> Uridine + Ammonia (R01878, EC 3.5.4.5). Catalysed by cytidine deaminase: cdd.
  5-Methylcytosine => Thymine. 5-Methylcytosine + H2O <=> Thymine + Ammonia (R01411, EC 3.5.4.1). Catalysed by cytosine/creatinine deaminase: codA.
  2',3'-Cyclic UMP => 3'-UMP. 2',3'-Cyclic UMP + H2O <=> 3'-UMP (R03538, EC 3.1.4.16). Catalysed by 2',3'-cyclic-nucleotide 2'-phosphodiesterase / 3'-nucleotidase: cpdB1 (PGA1_c18140), cpdB2 (PGA1_c30230); 2',3'-cyclic-nucleotide 2'-phosphodiesterase: PGA1_c21810.
  3'-UMP => Uridine. 3'-UMP + H2O <=> Uridine + Orthophosphate (R01877, EC 3.1.3.6). Catalysed by 2',3'-cyclic-nucleotide 2'-phosphodiesterase / 3'-nucleotidase: cpdB1, cpdB2; 5'/3'-nucleotidase: surE.
  2',3'-Cyclic CMP => 3'-CMP. 2',3'-Cyclic CMP + H2O <=> 3'-CMP (R03929, EC 3.1.4.16). Catalysed by 2',3'-cyclic-nucleotide 2'-phosphodiesterase / 3'-nucleotidase: cpdB1, cpdB2; 2',3'-cyclic-nucleotide 2'-phosphodiesterase: PGA1_c21810.
  3'-CMP => Cytidine. 3'-CMP + H2O <=> Cytidine + Orthophosphate (R02370, EC 3.1.3.6). Catalysed by 2',3'-cyclic-nucleotide 2'-phosphodiesterase / 3'-nucleotidase: cpdB1, cpdB2; 5'/3'-nucleotidase: surE.

## Modules complete in this genome
  Pyrimidine degradation, uracil => beta-alanine, thymine => 3-aminoisobutanoate (M00046)
  Pyrimidine ribonucleotide biosynthesis, UMP => UDP/UTP,CDP/CTP (M00052)
